Tricarboxylic acid cycle in Desulfomicrobium orale DSM 12838

Class: Carbohydrate metabolism. Proteins placed by automatic annotation (unreviewed entries).

Sub-pathway: isocitrate from oxaloacetate
Step 1 of 2: citrate synthase (unknown stereospecificity) (EC 2.3.3.16); citrate (Si)-synthase (EC 2.3.3.1). Genes: gltA (AXF15_09400, A0A109WBM0)
  oxaloacetate + acetyl-CoA + H2O = citrate + CoA + H(+) [RHEA:16845]
Step 2 of 2: aconitate hydratase (EC 4.2.1.3). Genes: AXF15_05975 (A0A0X8JPR9)
  citrate = D-threo-isocitrate [RHEA:10336]
